MapMan bin: DNA damage response > nonhomologous end-joining (NHEJ) repair > LIG4-XRCC4 ligase complex > component XRCC4
Species: Saccharum spontaneum
Database: MapMan bin assignment (PLAZA 5.0)
Identifier: 14.4.3.2
Parent bin: DNA damage response > nonhomologous end-joining (NHEJ) repair > LIG4-XRCC4 ligase complex

Genes assigned to this bin (3):
- Sspon.01G0028070-1A
- Sspon.01G0028070-2C
- Sspon.01G0028070-3D
